Galactose metabolism - Colletes gigas
KEGG pathway cgig00052
Organism: Colletes gigas (Eukaryotes > Animals > Insects > Hymenoptera)
Projected from a reference pathway through KEGG orthologs, so not all of it need apply to this organism.
Class: Metabolism > Carbohydrate metabolism

## Galactose degradation, Leloir pathway, galactose => alpha-D-glucose-1P (module M00632, complete in this genome)
1. D-Galactose <=> alpha-D-Galactose (R10619, EC 5.1.3.3). Catalysed by aldose 1-epimerase: 122395507, 122399654, 122404564.
2. alpha-D-Galactose => alpha-D-Galactose 1-phosphate. ATP + alpha-D-Galactose <=> ADP + alpha-D-Galactose 1-phosphate (R01092, EC 2.7.1.6). Catalysed by galactokinase: 122403898.
3. alpha-D-Galactose 1-phosphate + UDP-glucose <=> UDP-alpha-D-galactose + D-Glucose 1-phosphate. UDP-glucose + alpha-D-Galactose 1-phosphate <=> D-Glucose 1-phosphate + UDP-alpha-D-galactose (R00955, EC 2.7.7.12). Catalysed by UDPglucose--hexose-1-phosphate uridylyltransferase: Galt (122397516).
4. UDP-alpha-D-galactose <=> UDP-glucose. UDP-glucose <=> UDP-alpha-D-galactose (R00291, EC 5.1.3.2). Catalysed by UDP-glucose 4-epimerase: Gale (122397660), 122403405.

## Further reactions
  UDP-alpha-D-galactose <=> UDP-alpha-D-galactofuranose (R00505, EC 5.4.99.9). Catalysed by UDP-galactopyranose mutase: 122404217, 122404345.
  D-Galactose <=> Galactitol. D-Galactose + NADH + H+ <=> Galactitol + NAD+ (R01093, EC 1.1.1.21). Catalysed by aldehyde reductase: 122405394, 122405395, 122405396.
  D-Tagatose 6-phosphate <=> D-Tagatose 1,6-bisphosphate. D-Tagatose 6-phosphate + ATP <=> D-Tagatose 1,6-bisphosphate + ADP (R03236, EC 2.7.1.11). Catalysed by 6-phosphofructokinase 1: Pfk (122399116).
  D-Tagatose 6-phosphate <=> D-Tagatose 1,6-bisphosphate. CTP + D-Tagatose 6-phosphate <=> CDP + D-Tagatose 1,6-bisphosphate (R03237, EC 2.7.1.11). Catalysed by 6-phosphofructokinase 1: Pfk.
  D-Tagatose 6-phosphate <=> D-Tagatose 1,6-bisphosphate. UTP + D-Tagatose 6-phosphate <=> UDP + D-Tagatose 1,6-bisphosphate (R03238, EC 2.7.1.11). Catalysed by 6-phosphofructokinase 1: Pfk.
  D-Tagatose 6-phosphate <=> D-Tagatose 1,6-bisphosphate. ITP + D-Tagatose 6-phosphate <=> IDP + D-Tagatose 1,6-bisphosphate (R03239, EC 2.7.1.11). Catalysed by 6-phosphofructokinase 1: Pfk.
  D-Galactose <=> Galactitol. D-Galactose + NADPH + H+ <=> Galactitol + NADP+ (R01095, EC 1.1.1.21). Catalysed by aldehyde reductase: 122405394, 122405395, 122405396.
  Lactose => alpha-D-Glucose + D-Galactose. Lactose + H2O <=> alpha-D-Glucose + D-Galactose (R01678, EC 3.2.1.23). Catalysed by beta-galactosidase: 122400459.
  alpha-D-Glucose <=> alpha-D-Glucose 6-phosphate. ATP + alpha-D-Glucose <=> ADP + alpha-D-Glucose 6-phosphate (R01786, EC 2.7.1.1). Catalysed by hexokinase: 122404840, Hex-A (122405464).
  Sucrose => D-Glucose + D-Fructose. Sucrose + H2O <=> D-Fructose + D-Glucose (R00801, EC 3.2.1.20). Catalysed by alpha-glucosidase: Hbg2 (122396088), 122401827, 122401829; lysosomal alpha-glucosidase: 122396934.
  D-Glucose 1-phosphate <=> UDP-glucose. UTP + D-Glucose 1-phosphate <=> Diphosphate + UDP-glucose (R00289, EC 2.7.7.9). Catalysed by UTP--glucose-1-phosphate uridylyltransferase: UGP (122397580).
  D-Glucose 1-phosphate <=> alpha-D-Glucose 6-phosphate (R00959, EC 5.4.2.2). Catalysed by phosphoglucomutase: Pgm1 (122405391); phosphoglucomutase / phosphopentomutase: Pgm2a (122399761).

## Modules complete in this genome
  Galactose degradation, Leloir pathway, galactose => alpha-D-glucose-1P (M00632)
  UDP-Gal biosynthesis, Gal => UDP-Gal (M00554)
  UDP-Galf biosynthesis, UDP-Glc => UDP-Galf (M01004)
